Alanine, aspartate and glutamate metabolism - Erigeron canadensis (horseweed)
KEGG pathway ecad00250
Organism: Erigeron canadensis (horseweed) (Eukaryotes > Plants > Eudicots > Daisy family)
The steps and any description are KEGG's general ones. This genome's genes are matched to them by orthology.
Class: Metabolism > Amino acid metabolism

GABA (gamma-Aminobutyrate) shunt (module M00027, complete in this genome):
(1) L-Glutamate => 4-Aminobutanoate. L-Glutamate <=> 4-Aminobutanoate + CO2 (R00261, EC 4.1.1.15). Catalysed by glutamate decarboxylase: 122603422, 122605190.
(2) 4-Aminobutanoate <=> Succinate semialdehyde. 4-Aminobutanoate + Pyruvate <=> Succinate semialdehyde + L-Alanine (R10178, EC 2.6.1.96). Catalysed by 4-aminobutyrate---pyruvate transaminase: 122600774, 122603134.
(3) Succinate semialdehyde => Succinate. Succinate semialdehyde + NAD+ + H2O <=> Succinate + NADH + H+ (R00713, EC 1.2.1.24). Catalysed by succinate-semialdehyde dehydrogenase, mitochondrial: 122591200.

Further reactions:
L-Glutamate <=> Ammonia + 2-Oxoglutarate. L-Glutamate + NAD+ + H2O <=> 2-Oxoglutarate + Ammonia + NADH + H+ (R00243, EC 1.4.1.3). Catalysed by glutamate dehydrogenase (NAD(P)+): 122584765, 122585055, 122602850.
L-Glutamine + 2-Oxoglutarate => L-Glutamate. 2 L-Glutamate + NAD+ <=> L-Glutamine + 2-Oxoglutarate + NADH + H+ (R00093, EC 1.4.1.14). Catalysed by glutamate synthase (NADH): 122586618.
L-Glutamate <=> Ammonia + 2-Oxoglutarate. L-Glutamate + NADP+ + H2O <=> 2-Oxoglutarate + Ammonia + NADPH + H+ (R00248, EC 1.4.1.3, 1.4.1.4). Catalysed by glutamate dehydrogenase (NAD(P)+): 122584765, 122585055, 122602850; glutamate dehydrogenase (NADP+): 122587334.
L-Glutamate => L-Glutamine. ATP + L-Glutamate + Ammonia <=> ADP + Orthophosphate + L-Glutamine (R00253, EC 6.3.1.2). Catalysed by glutamine synthetase: 122587039, 122595675, 122602545, 122603174, 122610023.
L-Glutamine => Ammonia + L-Glutamate. L-Glutamine + H2O <=> L-Glutamate + Ammonia (R00256, EC 6.3.5.5). Catalysed by carbamoyl-phosphate synthase large subunit: 122595003; carbamoyl-phosphate synthase small subunit: 122579852.
L-Glutamine => Carbamoyl phosphate. 2 ATP + L-Glutamine + HCO3- + H2O <=> 2 ADP + Orthophosphate + L-Glutamate + Carbamoyl phosphate (R00575, EC 6.3.5.5). Catalysed by carbamoyl-phosphate synthase large subunit: 122595003; carbamoyl-phosphate synthase small subunit: 122579852.
2-Oxoglutaramate => 2-Oxoglutarate. 2-Oxoglutaramate + H2O <=> 2-Oxoglutarate + Ammonia (R00269, EC 3.5.1.3). Catalysed by omega-amidase: 122596398, 122606814.
L-Glutamine => D-Glucosamine 6-phosphate. L-Glutamine + D-Fructose 6-phosphate <=> L-Glutamate + D-Glucosamine 6-phosphate (R00768, EC 2.6.1.16). Catalysed by glutamine---fructose-6-phosphate transaminase (isomerizing): 122582415.
L-Glutamine => 5-Phosphoribosylamine. 5-Phosphoribosylamine + Diphosphate + L-Glutamate <=> L-Glutamine + 5-Phospho-alpha-D-ribose 1-diphosphate + H2O (R01072, EC 2.4.2.14). Catalysed by amidophosphoribosyltransferase: 122601688.
(S)-1-Pyrroline-5-carboxylate <=> L-Glutamate. (S)-1-Pyrroline-5-carboxylate + NAD+ + 2 H2O <=> L-Glutamate + NADH + H+ (R00707, EC 1.2.1.88). Catalysed by 1-pyrroline-5-carboxylate dehydrogenase: 122589414, 122593486.
(S)-1-Pyrroline-5-carboxylate <=> L-Glutamate. (S)-1-Pyrroline-5-carboxylate + NADP+ + 2 H2O <=> L-Glutamate + NADPH + H+ (R00708, EC 1.2.1.88). Catalysed by 1-pyrroline-5-carboxylate dehydrogenase: 122589414, 122593486.
L-Alanine <=> Pyruvate. L-Alanine + 2-Oxoglutarate <=> Pyruvate + L-Glutamate (R00258, EC 2.6.1.2). Catalysed by alanine transaminase: 122589396, 122595183; glutamate--glyoxylate aminotransferase: 122595142, 122598267.
L-Alanine => Pyruvate. L-Alanine + Glyoxylate <=> Pyruvate + Glycine (R00369, EC 2.6.1.44). Catalysed by alanine-glyoxylate transaminase / (R)-3-amino-2-methylpropionate-pyruvate transaminase: 122592627, 122593836, 122603434, 122606897; alanine-glyoxylate transaminase / serine-glyoxylate transaminase / serine-pyruvate transaminase: 122598977; glutamate--glyoxylate aminotransferase: 122595142, 122598267.
2-Oxosuccinamate => Oxaloacetate. 2-Oxosuccinamate + H2O <=> Oxaloacetate + Ammonia (R00348, EC 3.5.1.3). Catalysed by omega-amidase: 122596398, 122606814.
L-Aspartate <=> Oxaloacetate. L-Aspartate + 2-Oxoglutarate <=> Oxaloacetate + L-Glutamate (R00355, EC 2.6.1.1). Catalysed by aspartate aminotransferase, chloroplastic: 122604142; aspartate aminotransferase, cytoplasmic: 122578409, 122595732; aspartate aminotransferase, mitochondrial: 122595458.
L-Aspartate => Oxaloacetate. L-Aspartate + H2O + Oxygen <=> Oxaloacetate + Ammonia + Hydrogen peroxide (R00357, EC 1.4.3.16). Catalysed by L-aspartate oxidase: 122579441.
L-Asparagine => L-Aspartate. L-Asparagine + H2O <=> L-Aspartate + Ammonia (R00485, EC 3.5.1.1). Catalysed by L-asparaginase / beta-aspartyl-peptidase: 122578870, 122587010, 122607748.
L-Aspartate <=> L-Asparagine. ATP + L-Aspartate + L-Glutamine + H2O <=> AMP + Diphosphate + L-Asparagine + L-Glutamate (R00578, EC 6.3.5.4). Catalysed by asparagine synthase (glutamine-hydrolysing): 122581152, 122591397, 122606840.
L-Aspartate => N6-(1,2-Dicarboxyethyl)-AMP. GTP + IMP + L-Aspartate <=> GDP + Orthophosphate + N6-(1,2-Dicarboxyethyl)-AMP (R01135, EC 6.3.4.4). Catalysed by adenylosuccinate synthase: 122592416, 122607410.
N6-(1,2-Dicarboxyethyl)-AMP => Fumarate. N6-(1,2-Dicarboxyethyl)-AMP <=> Fumarate + AMP (R01083, EC 4.3.2.2). Catalysed by adenylosuccinate lyase: 122589976, 122603275.
L-Aspartate => N-Carbamoyl-L-aspartate. Carbamoyl phosphate + L-Aspartate <=> Orthophosphate + N-Carbamoyl-L-aspartate (R01397, EC 2.1.3.2). Catalysed by aspartate carbamoyltransferase catalytic subunit: 122578478, 122593573.
L-Aspartate => N-(L-Arginino)succinate. ATP + L-Citrulline + L-Aspartate <=> AMP + Diphosphate + N-(L-Arginino)succinate (R01954, EC 6.3.4.5). Catalysed by argininosuccinate synthase: 122578992, 122606870, 122607249.
N-(L-Arginino)succinate => Fumarate. N-(L-Arginino)succinate <=> Fumarate + L-Arginine (R01086, EC 4.3.2.1). Catalysed by argininosuccinate lyase: 122589272.

Compounds on the reference map, across all species:
Ammonia; Pyruvate; L-Glutamate; 2-Oxoglutarate; Oxaloacetate; L-Alanine; Succinate; L-Aspartate; L-Glutamine; Fumarate; L-Asparagine; Citrate; Carbamoyl phosphate; Succinate semialdehyde; 4-Aminobutanoate; D-Glucosamine 6-phosphate; D-Aspartate; N-Carbamoyl-L-aspartate; 2-Oxoglutaramate; N-Acetyl-L-aspartate; 2-Oxosuccinamate; 5-Phosphoribosylamine; N-(L-Arginino)succinate; N6-(1,2-Dicarboxyethyl)-AMP; (S)-1-Pyrroline-5-carboxylate; N-Acetylaspartylglutamate; beta-Citryl-L-glutamate; N-Acetylaspartylglutamylglutamate

Modules complete in this genome:
GABA (gamma-Aminobutyrate) shunt (M00027)

Related pathways:
Glycolysis / Gluconeogenesis; Citrate cycle (TCA cycle); Arginine biosynthesis; Purine metabolism; Pyrimidine metabolism; Glycine, serine and threonine metabolism; Monobactam biosynthesis; Lysine biosynthesis; Arginine and proline metabolism; Histidine metabolism; beta-Alanine metabolism; Cyanoamino acid metabolism; D-Amino acid metabolism; Glutathione metabolism; Amino sugar and nucleotide sugar metabolism; Pyruvate metabolism; Glyoxylate and dicarboxylate metabolism; Butanoate metabolism; C5-Branched dibasic acid metabolism; Nicotinate and nicotinamide metabolism; Pantothenate and CoA biosynthesis; Porphyrin metabolism; Nitrogen metabolism
